GDP-alpha-D-mannose biosynthesis in Zestomonas carbonaria

Class: Nucleotide-sugar biosynthesis. Proteins placed by automatic annotation (unreviewed entries).

Sub-pathway: GDP-alpha-D-mannose from alpha-D-mannose 1-phosphate (GTP route)
Step 1 of 1: mannose-1-phosphate guanylyltransferase (EC 2.7.7.13); mannose-6-phosphate isomerase (EC 5.3.1.8). Genes: algA_1 (PSEWESI4_00144, A0A7U7EJ23), algA_3 (PSEWESI4_01671, A0A7U7ELV5), algA_2 (PSEWESI4_01582, A0A7U7ELZ0), algA_4 (PSEWESI4_04935, A0A7U7ESZ3)
  alpha-D-mannose 1-phosphate + GTP + H(+) = GDP-alpha-D-mannose + diphosphate [RHEA:15229]
  D-mannose 6-phosphate = D-fructose 6-phosphate [RHEA:12356]
